L-histidine biosynthesis in Luteimonas salinisoli

Class: Amino-acid biosynthesis. Proteins placed by automatic annotation (unreviewed entries).

Sub-pathway: L-histidine from 5-phospho-alpha-D-ribose 1-diphosphate
Step 1 of 9: ATP phosphoribosyltransferase (EC 2.4.2.17). Genes: hisG (H0E84_09585, A0A853JBK8)
  1-(5-phospho-beta-D-ribosyl)-ATP + diphosphate = 5-phospho-alpha-D-ribose 1-diphosphate + ATP [RHEA:18473]
Step 3 of 9: phosphoribosyl-AMP cyclohydrolase (EC 3.5.4.19); phosphoribosyl-ATP diphosphatase (EC 3.6.1.31). Genes: hisI (H0E84_09620, A0A853JBM8)
  1-(5-phospho-beta-D-ribosyl)-5'-AMP + H2O = 1-(5-phospho-beta-D-ribosyl)-5-[(5-phospho-beta-D-ribosylamino)methylideneamino]imidazole-4-carboxamide [RHEA:20049]
  1-(5-phospho-beta-D-ribosyl)-ATP + H2O = 1-(5-phospho-beta-D-ribosyl)-5'-AMP + diphosphate + H(+) [RHEA:22828]
Step 4 of 9: 1-(5-phosphoribosyl)-5-[(5-phosphoribosylamino)methylideneamino]imidazole-4-carboxamide isomerase (EC 5.3.1.16). Genes: hisA (H0E84_09610, A0A853JBP3)
  1-(5-phospho-beta-D-ribosyl)-5-[(5-phospho-beta-D-ribosylamino)methylideneamino]imidazole-4-carboxamide = 5-[(5-phospho-1-deoxy-D-ribulos-1-ylimino)methylamino]-1-(5-phospho-beta-D-ribosyl)imidazole-4-carboxamide [RHEA:15469]
Step 5 of 9: imidazole glycerol-phosphate synthase (EC 4.3.2.10). Genes: hisF (H0E84_09615, A0A853JD17)
  5-[(5-phospho-1-deoxy-D-ribulos-1-ylimino)methylamino]-1-(5-phospho-beta-D-ribosyl)imidazole-4-carboxamide + L-glutamine = D-erythro-1-(imidazol-4-yl)glycerol 3-phosphate + 5-amino-1-(5-phospho-beta-D-ribosyl)imidazole-4-carboxamide + L-glutamate + H(+) [RHEA:24793]
Step 5 of 9: imidazole glycerol-phosphate synthase (EC 4.3.2.10); glutaminase (EC 3.5.1.2). Genes: hisH (H0E84_09605, A0A853JDJ9)
  5-[(5-phospho-1-deoxy-D-ribulos-1-ylimino)methylamino]-1-(5-phospho-beta-D-ribosyl)imidazole-4-carboxamide + L-glutamine = D-erythro-1-(imidazol-4-yl)glycerol 3-phosphate + 5-amino-1-(5-phospho-beta-D-ribosyl)imidazole-4-carboxamide + L-glutamate + H(+) [RHEA:24793]
  L-glutamine + H2O = L-glutamate + NH4(+) [RHEA:15889]
Step 6 of 9: imidazoleglycerol-phosphate dehydratase (EC 4.2.1.19); histidinol-phosphatase (EC 3.1.3.15). Genes: hisB (H0E84_09600, A0A853JDE7)
  D-erythro-1-(imidazol-4-yl)glycerol 3-phosphate = 3-(imidazol-4-yl)-2-oxopropyl phosphate + H2O [RHEA:11040]
  L-histidinol phosphate + H2O = L-histidinol + phosphate [RHEA:14465]
Step 7 of 9: histidinol-phosphate transaminase (EC 2.6.1.9). Genes: hisC (H0E84_06540, A0A853JBL4), hisC (H0E84_09595, A0A853JDK9)
  L-histidinol phosphate + 2-oxoglutarate = 3-(imidazol-4-yl)-2-oxopropyl phosphate + L-glutamate [RHEA:23744]
Step 9 of 9: histidinol dehydrogenase (EC 1.1.1.23). Genes: hisD (H0E84_09590, A0A853JDE6)
  L-histidinol + 2 NAD(+) + H2O = L-histidine + 2 NADH + 3 H(+) [RHEA:20641]
